Organism: Streptomyces pacificus. Proteins placed by automatic annotation (unreviewed entries).

Member: thymidylate synthase (FAD) (EC 2.1.1.148). Genes: thyX (SCWH03_15820, A0A6A0AR32)
  dUMP + (6R)-5,10-methylene-5,6,7,8-tetrahydrofolate + NADPH + H(+) = dTMP + (6S)-5,6,7,8-tetrahydrofolate + NADP(+) [RHEA:29043]

Pathway: dTTP biosynthesis (pyrimidine metabolism) in Streptomyces pacificus.
